AMP biosynthesis via de novo pathway in Segatella copri DSM 18205

Class: Purine metabolism. Proteins placed by automatic annotation (unreviewed entries).

Sub-pathway: AMP from IMP
Step 1 of 2: adenylosuccinate synthase (EC 6.3.4.4). Genes: purA (PREVCOP_05993, D1PFI5)
  IMP + L-aspartate + GTP = N(6)-(1,2-dicarboxyethyl)-AMP + GDP + phosphate + 2 H(+) [RHEA:15753]
Step 2 of 2: adenylosuccinate lyase (EC 4.3.2.2). Genes: purB (PREVCOP_05643, D1PEJ5)
  (2S)-2-[5-amino-1-(5-phospho-beta-D-ribosyl)imidazole-4-carboxamido]succinate = 5-amino-1-(5-phospho-beta-D-ribosyl)imidazole-4-carboxamide + fumarate [RHEA:23920]
  N(6)-(1,2-dicarboxyethyl)-AMP = fumarate + AMP [RHEA:16853]
